Chorismate biosynthesis in Neiella litorisoli

Class: Metabolic intermediate biosynthesis. Proteins placed by automatic annotation (unreviewed entries).

Sub-pathway: chorismate from D-erythrose 4-phosphate and phosphoenolpyruvate
Step 1 of 7: 3-deoxy-7-phosphoheptulonate synthase (EC 2.5.1.54). Genes: IC617_07110 (A0A8J6UE39)
  D-erythrose 4-phosphate + phosphoenolpyruvate + H2O = 7-phospho-2-dehydro-3-deoxy-D-arabino-heptonate + phosphate [RHEA:14717]
Step 2 of 7: 3-dehydroquinate synthase (EC 4.2.3.4). Genes: aroB (IC617_00690, A0A8J6QNE4)
  7-phospho-2-dehydro-3-deoxy-D-arabino-heptonate = 3-dehydroquinate + phosphate [RHEA:21968]
Step 3 of 7: 3-dehydroquinate dehydratase (EC 4.2.1.10). Genes: aroQ (IC617_00285, A0A8J6QTC7)
  3-dehydroquinate = 3-dehydroshikimate + H2O [RHEA:21096]
Step 4 of 7: shikimate dehydrogenase (NADP(+)) (EC 1.1.1.25). Genes: aroE (IC617_02035, A0A8J6UDN4)
  shikimate + NADP(+) = 3-dehydroshikimate + NADPH + H(+) [RHEA:17737]
Step 5 of 7: shikimate kinase (EC 2.7.1.71). Genes: aroK (IC617_00685, A0A8J6UI12)
  shikimate + ATP = 3-phosphoshikimate + ADP + H(+) [RHEA:13121]
Step 6 of 7: 3-phosphoshikimate 1-carboxyvinyltransferase (EC 2.5.1.19). Genes: aroA (IC617_15995, A0A8J6UJP5)
  3-phosphoshikimate + phosphoenolpyruvate = 5-O-(1-carboxyvinyl)-3-phosphoshikimate + phosphate [RHEA:21256]
Step 7 of 7: chorismate synthase (EC 4.2.3.5). Genes: aroC (IC617_12545, A0A8J6QJI6)
  5-O-(1-carboxyvinyl)-3-phosphoshikimate = chorismate + phosphate [RHEA:21020]
